MapMan bin: Protein translocation > nucleus > nuclear pore complex (NPC) > inner ring > scaffold nucleoporin (NUP205)
Species: Arabidopsis thaliana
Database: MapMan bin assignment (MapMan store resource 532)
Identifier: 23.5.1.2.1
Parent bin: Protein translocation > nucleus > nuclear pore complex (NPC) > inner ring

Genes assigned to this bin (1):
- EMB3142 (nuclear pore complex protein (DUF3414))
